Organism: Poecilia formosa. Proteins placed by automatic annotation (unreviewed entries).

Sub-pathway: succinyl-CoA from propanoyl-CoA
Step 1 of 3: propionyl-CoA carboxylase (EC 6.4.1.3). Genes: ENSPFOG00000014855.2 (A0A087YAK9)
  propanoyl-CoA + hydrogencarbonate + ATP = (S)-methylmalonyl-CoA + ADP + phosphate + H(+) [RHEA:23720]
  butanoyl-CoA + hydrogencarbonate + ATP = (2S)-ethylmalonyl-CoA + ADP + phosphate + H(+) [RHEA:59520]

Pathway: propanoyl-CoA degradation (metabolic intermediate metabolism) in Poecilia formosa.
